A KEGG organism pathway
Organism: Flavobacterium adiutor (Prokaryotes > Bacteria > Bacteroidota > Flavobacterium)
Projected from a reference pathway through KEGG orthologs, so not all of it need apply to this organism.
Only part of this genome's gene assignments is listed here.

[Reactions]
- GTP => 2,5-Diamino-6-(5-phospho-D-ribosylamino)pyrimidin-4(3H)-one. GTP + 4 H2O <=> Formate + 2,5-Diamino-6-(5-phospho-D-ribosylamino)pyrimidin-4(3H)-one + 2 Orthophosphate (R00425, EC 3.5.4.25). Catalysed by 3,4-dihydroxy 2-butanone 4-phosphate synthase / GTP cyclohydrolase II: ribB (ACNC7R_16760).
- D-Ribulose 5-phosphate => L-3,4-Dihydroxybutan-2-one 4-phosphate. D-Ribulose 5-phosphate <=> L-3,4-Dihydroxybutan-2-one 4-phosphate + Formate (R07281, EC 4.1.99.12). Catalysed by 3,4-dihydroxy 2-butanone 4-phosphate synthase / GTP cyclohydrolase II: ribB.

Name of this pathway: Riboflavin metabolism - Flavobacterium adiutor
KEGG pathway fadi00740
Class: Metabolism > Metabolism of cofactors and vitamins
